Amino acid metabolism > biosynthesis > aspartate family > aspartate-derived amino acids > isoleucine
Petunia axillaris, MapMan bin assignment (PLAZA 5.0)

Identifier: 4.1.2.2.8
Parent bin: Amino acid metabolism > biosynthesis > aspartate family > aspartate-derived amino acids
Child terms with annotated genes: Amino acid metabolism > biosynthesis > aspartate family > aspartate-derived amino acids > isoleucine > threonine reactive imine intermediate deaminase (RidA) (1); Amino acid metabolism > biosynthesis > aspartate family > aspartate-derived amino acids > isoleucine > acetolactate synthase complex (4); Amino acid metabolism > biosynthesis > aspartate family > aspartate-derived amino acids > isoleucine > ketol-acid reductoisomerase (2); Amino acid metabolism > biosynthesis > aspartate family > aspartate-derived amino acids > isoleucine > dihydroxy-acid dehydratase (2); Amino acid metabolism > biosynthesis > aspartate family > aspartate-derived amino acids > isoleucine > valine/leucine/isoleucine aminotransferase (7)

Amino acid metabolism > biosynthesis > aspartate family > aspartate-derived amino acids > isoleucine > threonine reactive imine intermediate deaminase (RidA) (1):
Peaxi162Scf00834g00044

Amino acid metabolism > biosynthesis > aspartate family > aspartate-derived amino acids > isoleucine > acetolactate synthase complex (4):
Peaxi162Scf00046g00148, Peaxi162Scf00254g00215, Peaxi162Scf00377g00074, Peaxi162Scf00591g00413

Amino acid metabolism > biosynthesis > aspartate family > aspartate-derived amino acids > isoleucine > ketol-acid reductoisomerase (2):
Peaxi162Scf00384g00421 Peaxi162Scf00469g00138

Amino acid metabolism > biosynthesis > aspartate family > aspartate-derived amino acids > isoleucine > dihydroxy-acid dehydratase (2):
Peaxi162Scf00536g00915, Peaxi162Scf00073g02029

Amino acid metabolism > biosynthesis > aspartate family > aspartate-derived amino acids > isoleucine > valine/leucine/isoleucine aminotransferase (7):
Peaxi162Scf00160g00837, Peaxi162Scf01317g00008, Peaxi162Scf00096g01719, Peaxi162Scf00861g00326, Peaxi162Scf00628g00019, Peaxi162Scf00628g00006, Peaxi162Scf00118g01412
